Organism: Thellungiella parvula
Source: PlantRegMap
Method: promoter motif matches that lie in conserved elements or pass the FunTFBS conservation filter

Targets with a motif in a conserved element (15):
Tp1g02880, Tp1g08340, Tp1g09580, Tp1g33330, Tp1g33590, Tp2g01120, Tp2g02130, Tp2g16300, Tp3g32780, Tp4g24080, Tp5g09000, Tp5g09920, Tp5g10420, Tp6g17810, Tp7g06610

Regulon: Tp4g27240 targets
